Ribosome biogenesis in eukaryotes - Panthera leo (lion)
KEGG pathway plez03008
Organism: Panthera leo (lion) (Eukaryotes > Animals > Mammals > Carnivora)
Derived from the reference map by orthology, which does not show that the pathway is active here.
Class: Genetic Information Processing > Translation

Ribosomes are the cellular factories responsible for making proteins. In eukaryotes, ribosome biogenesis involves the production and correct assembly of four rRNAs and about 80 ribosomal proteins. It requires hundreds of factors not present in the mature particle. In the absence of these proteins, ribosome biogenesis is stalled and cell growth is terminated even under optimal growth conditions. The primary pre-rRNA transcript is assembled into the 90S pre-ribosome, which contains both 40S and 60S assembly factors. Within this complex, the pre-rRNA is cleaved. pre-60S ribosomes are subjected to several sequential processing steps in the nucleoplasm involving numerous assembly intermediates before it is exported to the cytoplasm and matured into the 60S ribosomal subunit. The pre-40S ribosome is matured to the small ribosomal subunit in the cytoplasm by cleavage.

Genes
POP1 (122211135): ribonuclease P/MRP protein subunit POP1 [K01164; EC 3.1.26.5]
122207480: 18S ribosomal RNA [K01979]
122207490: 28S ribosomal RNA [K01982]
CSNK2A2 (122207900): casein kinase II subunit alpha [K03097; EC 2.7.11.1]
CSNK2A1 (122215705): casein kinase II subunit alpha [K03097; EC 2.7.11.1]
CSNK2B (122219694): casein kinase II subunit beta [K03115]
EIF6 (122215620): translation initiation factor 6 [K03264]
POP5 (122203597): ribonuclease P/MRP protein subunit POP5 [K03537; EC 3.1.26.5]
POP4 (122208518): ribonuclease P protein subunit POP4 [K03538; EC 3.1.26.5]
RPP30 (122202369): ribonuclease P/MRP protein subunit RPP1 [K03539; EC 3.1.26.5]
DROSHA (122227918): ribonuclease III [K03685; EC 3.1.26.3]
GTPBP4 (122223796): nucleolar GTP-binding protein [K06943]
RIOK1 (122219591): RIO kinase 1 [K07178; EC 2.7.11.1]
RIOK2 (122223139): RIO kinase 2 [K07179; EC 2.7.11.1]
NMD3 (122230027): 60S ribosomal export protein NMD3 [K07562]
RAN (122203847): GTP-binding nuclear protein Ran [K07936]
RCL1 (122204444): RNA 3'-terminal phosphate cyclase-like protein [K11108]
GAR1 (122217959): H/ACA ribonucleoprotein complex subunit 1 [K11128]
NHP2 (122216385): H/ACA ribonucleoprotein complex subunit 2 [K11129]
NOP10 (122222243): H/ACA ribonucleoprotein complex subunit 3 [K11130]
DKC1 (122208783): H/ACA ribonucleoprotein complex subunit 4 [K11131; EC 5.4.99.-]
NOB1 (122208708): RNA-binding protein NOB1 [K11883]
XRN1 (122198811): 5'-3' exoribonuclease 1 [K12618; EC 3.1.13.-]
XRN2 (122215872): 5'-3' exoribonuclease 2 [K12619; EC 3.1.13.-]
SNU13 (122225191): NHP2-like protein 1 isoform X1 [K12845]
122229827: NHP2-like protein 1 [K12845]
REXO2 (122200019): oligoribonuclease [K13288; EC 3.1.-.-]
NXF1 (122199499): nuclear RNA export factor [K14284]
NXT1 (122214981): NTF2-related export protein 1/2 [K14285]
XPO1 (122216095): exportin-1 [K14290]
122216785: small nucleolar RNA U3 [K14483]
122225648: small nucleolar RNA U3 [K14483]
NAT10 (122201078): N-acetyltransferase 10 [K14521; EC 2.3.1.-]
RPP25L (122205175): ribonucleases P/MRP protein subunit RPP25 [K14525; EC 3.1.26.5]
RPP25 (122221158): ribonucleases P/MRP protein subunit RPP25 [K14525; EC 3.1.26.5]
POP7 (122209720): ribonuclease P/MRP protein subunit RPP20 [K14527; EC 3.1.26.5]
RPP40 (122219602): ribonucleases P/MRP protein subunit RPP40 [K14530; EC 3.1.26.5]
EFL1 (122221532): ribosome assembly protein 1 [K14536; EC 3.6.5.-]
GNL2 (122227266): nuclear GTP-binding protein [K14537]
GNL3 (122214441): nuclear GTP-binding protein [K14538]
LSG1 (122229849): large subunit GTPase 1 [K14539; EC 3.6.1.-]
NOL6 (122205186): U3 small nucleolar RNA-associated protein 22 [K14544]
RRP7A (122225215): ribosomal RNA-processing protein 7 [K14545]
WDR43 (122216471): U3 small nucleolar RNA-associated protein 5 [K14546]
UTP4 (122207850): U3 small nucleolar RNA-associated protein 4 [K14548]
UTP15 (122221553): U3 small nucleolar RNA-associated protein 15 [K14549]
HEATR1 (122201971): U3 small nucleolar RNA-associated protein 10 [K14550]
WDR75 (122226376): NET1-associated nuclear protein 1 (U3 small nucleolar RNA-associated protein 17) [K14552]
UTP18 (122207277): U3 small nucleolar RNA-associated protein 18 [K14553]
WDR36 (122223945): U3 small nucleolar RNA-associated protein 21 [K14554]
TBL3 (122209575): U3 small nucleolar RNA-associated protein 13 [K14555]
WDR3 (122228540): U3 small nucleolar RNA-associated protein 12 [K14556]
UTP6 (122206788): U3 small nucleolar RNA-associated protein 6 [K14557]
PWP2 (122198569): periodic tryptophan protein 2 [K14558]
MPHOSPH10 (122221709): U3 small nucleolar RNA-associated protein MPP10 [K14559]
IMP3 (122221768): U3 small nucleolar ribonucleoprotein protein IMP3 [K14560]
IMP4 (122198331): U3 small nucleolar ribonucleoprotein protein IMP4 [K14561]
TCOF1 (122226298): treacle protein isoform X1 [K14562]
FBLL1 (122201455): rRNA 2'-O-methyltransferase fibrillarin [K14563; EC 2.1.1.-]
FBL (122208010): rRNA 2'-O-methyltransferase fibrillarin [K14563; EC 2.1.1.-]
NOP56 (122215739): nucleolar protein 56 [K14564]
NOP58 (122226503): nucleolar protein 58 [K14565]
122222083: U3 small nucleolar RNA-associated protein 24 [K14566]
FCF1 (122222937): U3 small nucleolar RNA-associated protein 24 [K14566]
BMS1 (122201948): ribosome biogenesis protein BMS1 [K14569]
122204671: RNA exonuclease [K14570; EC 3.1.-.-]
REXO5 (122209851): RNA exonuclease [K14570; EC 3.1.-.-]
REXO1 (122213677): RNA exonuclease [K14570; EC 3.1.-.-]
NVL (122211409): ribosome biogenesis ATPase [K14571]
MDN1 (122220173): midasin [K14572]
RBM28 (122210918): nucleolar protein 4 [K14573]
SBDS (122209969): ribosome maturation protein SDO1 [K14574]
AFG2A (122217884): ATPase family gene 2 protein homolog A [K14575]
AK6 (122221199): adenylate kinase [K18532; EC 2.7.4.3]
